Organism: Sulfoacidibacillus thermotolerans. Proteins placed by automatic annotation (unreviewed entries).

Sub-pathway: D-glyceraldehyde 3-phosphate and beta-D-fructose 6-phosphate from D-ribose 5-phosphate and D-xylulose 5-phosphate (non-oxidative stage)
Step 2 of 3: transaldolase (EC 2.2.1.2). Genes: tal (BM613_05255, A0A2U3D9X8)
  D-sedoheptulose 7-phosphate + D-glyceraldehyde 3-phosphate = D-erythrose 4-phosphate + beta-D-fructose 6-phosphate [RHEA:17053]

Pathway: pentose phosphate pathway (carbohydrate degradation) in Sulfoacidibacillus thermotolerans.
